EMBL GEMs Ehrlichia canis str Jake: Anaplerotic Reactions
Organism: Ehrlichia canis str Jake
3 reactions and 3 genes.
The model file names no subsystems; reactions are grouped by the subsystem or pathway that their identifiers have in BiGG, VMH, KEGG or MetaCyc, so a group may be only a fragment of its pathway.

reaction | equation | compartment | EC | gene rule | PMID
ME2: Malic enzyme (NADP) | L-Malate + NADP+ -> CO2 + NADPH + Pyruvate | cytosol | 1.1.1.40 | WP_011304247.1 | -
PPA: Inorganic diphosphatase | H2O + Diphosphate -> H+ + 2 Phosphate | cytosol | 3.6.1.1 | WP_011304410.1 or WP_011304927.1 | -
PPA2: Inorganic triphosphatase | H2O + Inorganic triphosphate -> H+ + Phosphate + Diphosphate | cytosol | 3.6.1.25 | WP_011304410.1 | -